Organism: Mus musculus (translated from human by orthology)
Evidence: text mining, prediction, high-throughput screens or automatic expansion of pathway diagrams; not curated as such by hand

Text-mined or predicted regulation:
- Runx1 induces transcription of [this gene product] [ExTRI, PAZAR, DoRothEA confidence D; PMID 15489901, 15735013, 17692541, 9447981]
- Ncor2 induces transcription of [this gene product] [ExTRI; PMID 10688654, 24130502]
- Zbtb16 induces transcription of [this gene product] [ExTRI; PMID 10688654, 11090081]
- Dnmt1 (DNA (cytosine-5)-methyltransferase 1) induces transcription of [this gene product] [ExTRI; PMID 15735013]
- Gfi1 induces transcription of [this gene product] [ExTRI; PMID 12874834]
- Hif1a (Hypoxia-inducible factor 1-alpha) induces transcription of [this gene product] [ExTRI, ReMap, DoRothEA confidence D; PMID 17289019]
- Ncor1 induces transcription of [this gene product] [ExTRI; PMID 10688654]
- Transcription factors without a cited paper, each regulates transcription of [this gene product]: Ctcf, Egr1, Fos, Foxa1, Gata2, Gata3, Prdm14, Stat1, Tfap2c, Tp53 [PAZAR, DoRothEA confidence D]; E2f7, Eomes, Klf3, Mycn, Ncoa3, Pdx1, Pou4f2, Runx2, Sox2, Twist1 [ReMap, DoRothEA confidence D]; Nanog, Pou5f1 [HOCOMOCO, ReMap, DoRothEA confidence C]; Vdr [HOCOMOCO, PAZAR, DoRothEA confidence C]
- Phosphorylation at Thr565 by Akt1 [PhosphoNetworks]; Prkaca [PhosphoNetworks]

Target: Runx1t1
Identifier: Q61909
Protein name: Protein CBFA2T1